Organism: Aliirhizobium wenxiniae. Proteins placed by automatic annotation (unreviewed entries).

Sub-pathway: acetyl-CoA from acetate
Step 1 of 2: acetate kinase (EC 2.7.2.1). Genes: ackA (HNQ72_001579, A0A7W9Y4P0), ackA (HNQ72_003973, A0A7W9Y8T6)
  acetate + ATP = acetyl phosphate + ADP [RHEA:11352]
Step 2 of 2: phosphate acetyltransferase (EC 2.3.1.8). Genes: HNQ72_001580 (A0A7W9Y5E0), HNQ72_003972 (A0A7W9Y8V4)
  acetyl-CoA + phosphate = acetyl phosphate + CoA [RHEA:19521]

Pathway: acetyl-CoA biosynthesis (metabolic intermediate biosynthesis) in Aliirhizobium wenxiniae.
